Organism: Mus musculus (translated from human by orthology)

Regulation collected from pathway and interaction resources:
- Ar (Androgen receptor) regulates transcription of [this gene product] [HTRIdb; PMID 20610535]
- Foxp3 (Forkhead box protein P3) regulates transcription of [this gene product] [HTRIdb; PMID 20554955]
- Binding partners, no direction known: Ctnnb1 [Cui2007, Wang]

Target: Tshz1
Identifier: Q5DTH5
Protein name: Teashirt homolog 1